# Aminoacyl-tRNA biosynthesis - Halobaculum magnesiiphilum
KEGG pathway hmp00970
Organism: Halobaculum magnesiiphilum (Prokaryotes > Archaea > Methanobacteriota > Halobaculum)
Projected from a reference pathway through KEGG orthologs, so not all of it need apply to this organism.
Class: Genetic Information Processing > Translation

[Reactions]
L-Tyrosine => L-Tyrosyl-tRNA(Tyr). ATP + L-Tyrosine + tRNA(Tyr) <=> AMP + Diphosphate + L-Tyrosyl-tRNA(Tyr) (R02918, EC 6.1.1.1). Catalysed by tyrosyl-tRNA synthetase: K6T50_08430.
L-Alanine => L-Alanyl-tRNA. ATP + L-Alanine + tRNA(Ala) <=> AMP + Diphosphate + L-Alanyl-tRNA (R03038, EC 6.1.1.7). Catalysed by alanyl-tRNA synthetase: K6T50_01560, alaS (K6T50_09885).
L-Arginine => L-Arginyl-tRNA(Arg). ATP + L-Arginine + tRNA(Arg) <=> AMP + Diphosphate + L-Arginyl-tRNA(Arg) (R03646, EC 6.1.1.19). Catalysed by arginyl-tRNA synthetase: argS (K6T50_13340).
L-Aspartate => L-Aspartyl-tRNA(Asn). ATP + L-Aspartate + tRNA(Asn) <=> AMP + Diphosphate + L-Aspartyl-tRNA(Asn) (R03647, EC 6.1.1.23). Catalysed by nondiscriminating aspartyl-tRNA synthetase: aspS (K6T50_11065).
L-Asparaginyl-tRNA(Asn) => L-Aspartyl-tRNA(Asn). L-Asparaginyl-tRNA(Asn) + L-Glutamate + Orthophosphate + ADP <=> L-Aspartyl-tRNA(Asn) + L-Glutamine + ATP + H2O (R04212, EC 6.3.5.6). Catalysed by aspartyl-tRNA(Asn)/glutamyl-tRNA(Gln) amidotransferase subunit A: gatA (K6T50_01105); aspartyl-tRNA(Asn)/glutamyl-tRNA(Gln) amidotransferase subunit B: gatB (K6T50_10975); aspartyl-tRNA(Asn)/glutamyl-tRNA(Gln) amidotransferase subunit C: gatC (K6T50_01100).
L-Cysteine => L-Cysteinyl-tRNA(Cys). ATP + L-Cysteine + tRNA(Cys) <=> AMP + Diphosphate + L-Cysteinyl-tRNA(Cys) (R03650, EC 6.1.1.16). Catalysed by cysteinyl-tRNA synthetase: cysS (K6T50_05920).
Glutaminyl-tRNA => L-Glutamyl-tRNA(Gln). Glutaminyl-tRNA + L-Glutamate + Orthophosphate + ADP <=> L-Glutamyl-tRNA(Gln) + L-Glutamine + ATP + H2O (R03905, EC 6.3.5.7). Catalysed by aspartyl-tRNA(Asn)/glutamyl-tRNA(Gln) amidotransferase subunit A: gatA; aspartyl-tRNA(Asn)/glutamyl-tRNA(Gln) amidotransferase subunit B: gatB; aspartyl-tRNA(Asn)/glutamyl-tRNA(Gln) amidotransferase subunit C: gatC; glutamyl-tRNA(Gln) amidotransferase subunit E: gatE (K6T50_02410); glutamyl-tRNA(Gln) amidotransferase subunit D: gatD (K6T50_14340).
Glycine => Glycyl-tRNA(Gly). ATP + Glycine + tRNA(Gly) <=> AMP + Diphosphate + Glycyl-tRNA(Gly) (R03654, EC 6.1.1.14). Catalysed by glycyl-tRNA synthetase: glyS (K6T50_09520).
L-Histidine => L-Histidyl-tRNA(His). ATP + L-Histidine + tRNA(His) <=> AMP + Diphosphate + L-Histidyl-tRNA(His) (R03655, EC 6.1.1.21). Catalysed by histidyl-tRNA synthetase: hisS (K6T50_07600).
L-Isoleucine => L-Isoleucyl-tRNA(Ile). ATP + L-Isoleucine + tRNA(Ile) <=> AMP + Diphosphate + L-Isoleucyl-tRNA(Ile) (R03656, EC 6.1.1.5). Catalysed by isoleucyl-tRNA synthetase: ileS (K6T50_05560).
L-Leucine => L-Leucyl-tRNA. ATP + L-Leucine + tRNA(Leu) <=> AMP + Diphosphate + L-Leucyl-tRNA (R03657, EC 6.1.1.4). Catalysed by leucyl-tRNA synthetase: leuS (K6T50_12000).
L-Lysine => L-Lysyl-tRNA. ATP + L-Lysine + tRNA(Lys) <=> AMP + Diphosphate + L-Lysyl-tRNA (R03658, EC 6.1.1.6). Catalysed by lysyl-tRNA synthetase, class I: lysS (K6T50_07660).
L-Methionine => L-Methionyl-tRNA. ATP + L-Methionine + tRNA(Met) <=> AMP + Diphosphate + L-Methionyl-tRNA (R03659, EC 6.1.1.10). Catalysed by methionyl-tRNA synthetase: metG (K6T50_00115), metG (K6T50_15575).
L-Phenylalanine => L-Phenylalanyl-tRNA(Phe). ATP + L-Phenylalanine + tRNA(Phe) <=> AMP + Diphosphate + L-Phenylalanyl-tRNA(Phe) (R03660, EC 6.1.1.20). Catalysed by phenylalanyl-tRNA synthetase alpha chain: K6T50_08620; phenylalanyl-tRNA synthetase beta chain: pheT (K6T50_08625).
L-Proline => L-Prolyl-tRNA(Pro). ATP + L-Proline + tRNA(Pro) <=> AMP + Diphosphate + L-Prolyl-tRNA(Pro) (R03661, EC 6.1.1.15). Catalysed by prolyl-tRNA synthetase: proS (K6T50_14685).
L-Serine => L-Seryl-tRNA(Ser). ATP + L-Serine + tRNA(Ser) <=> AMP + Diphosphate + L-Seryl-tRNA(Ser) (R03662, EC 6.1.1.11). Catalysed by seryl-tRNA synthetase: serS (K6T50_08000).
L-Threonine => L-Threonyl-tRNA(Thr). ATP + L-Threonine + tRNA(Thr) <=> AMP + Diphosphate + L-Threonyl-tRNA(Thr) (R03663, EC 6.1.1.3). Catalysed by threonyl-tRNA synthetase: thrS (K6T50_02030).
L-Tryptophan => L-Tryptophanyl-tRNA(Trp). ATP + L-Tryptophan + tRNA(Trp) <=> AMP + Diphosphate + L-Tryptophanyl-tRNA(Trp) (R03664, EC 6.1.1.2). Catalysed by tryptophanyl-tRNA synthetase: K6T50_08655.
L-Valine => L-Valyl-tRNA(Val). ATP + L-Valine + tRNA(Val) <=> AMP + Diphosphate + L-Valyl-tRNA(Val) (R03665, EC 6.1.1.9). Catalysed by valyl-tRNA synthetase: K6T50_08935.
L-Aspartate => L-Aspartyl-tRNA(Asp). tRNA(Asp) + L-Aspartate + ATP <=> L-Aspartyl-tRNA(Asp) + Diphosphate + AMP (R05577, EC 6.1.1.23). Catalysed by nondiscriminating aspartyl-tRNA synthetase: aspS.
L-Glutamate => L-Glutamyl-tRNA(Glu). tRNA(Glu) + L-Glutamate + ATP <=> L-Glutamyl-tRNA(Glu) + Diphosphate + AMP (R05578, EC 6.1.1.17). Catalysed by glutamyl-tRNA synthetase: K6T50_02635.
L-Serine => L-Seryl-tRNA(Sec). ATP + L-Serine + tRNA(Sec) <=> AMP + Diphosphate + L-Seryl-tRNA(Sec) (R08218, EC 6.1.1.11). Catalysed by seryl-tRNA synthetase: serS.

[Other genes on the map]
K6T50_00720: tRNA-Ala [K14218]
K6T50_08970: tRNA-Ala [K14218]
K6T50_12490: tRNA-Ala [K14218]
K6T50_00970: tRNA-Arg [K14219]
K6T50_03750: tRNA-Arg [K14219]
K6T50_04915: tRNA-Arg [K14219]
K6T50_08520: tRNA-Arg [K14219]
K6T50_13110: tRNA-Arg [K14219]
K6T50_13080: tRNA-Asn [K14220]
K6T50_03725: tRNA-Asp [K14221]
K6T50_12600: tRNA-Asp [K14221]
K6T50_08985: tRNA-Cys [K14222]
K6T50_03720: tRNA-Gln [K14223]
K6T50_08895: tRNA-Gln [K14223]
K6T50_13840: tRNA-Gln [K14223]
K6T50_02190: tRNA-Glu [K14224]
K6T50_02455: tRNA-Glu [K14224]
K6T50_03745: tRNA-Glu [K14224]
K6T50_00995: tRNA-Gly [K14225]
K6T50_07810: tRNA-Gly [K14225]
K6T50_14610: tRNA-Gly [K14225]
K6T50_10225: tRNA-His [K14226]
K6T50_14970: tRNA-Ile [K14227]
K6T50_01235: tRNA-Leu [K14228]
K6T50_01990: tRNA-Leu [K14228]
K6T50_02590: tRNA-Leu [K14228]
K6T50_04315: tRNA-Leu [K14228]
K6T50_06885: tRNA-Leu [K14228]
K6T50_04245: tRNA-Lys [K14229]
K6T50_07845: tRNA-Lys [K14229]
K6T50_03735: tRNA-Met [K14230]
K6T50_06400: tRNA-Met [K14230]
K6T50_10410: tRNA-Met [K14230]
K6T50_13075: tRNA-Ile [K14230]
K6T50_13520: tRNA-Phe [K14231]
K6T50_06675: tRNA-Pro [K14232]
K6T50_07400: tRNA-Pro [K14232]
K6T50_10265: tRNA-Pro [K14232]
K6T50_02430: tRNA-Ser [K14233]
K6T50_02615: tRNA-Ser [K14233]
K6T50_11535: tRNA-Ser [K14233]
K6T50_11850: tRNA-Ser [K14233]
K6T50_03340: tRNA-Thr [K14234]
K6T50_07785: tRNA-Thr [K14234]
K6T50_10865: tRNA-Thr [K14234]
K6T50_05530: tRNA-Trp [K14235]
K6T50_02325: tRNA-Tyr [K14236]
K6T50_12920: tRNA-Val [K14237]
K6T50_13500: tRNA-Val [K14237]
K6T50_15095: tRNA-Val [K14237]
